Entner-Doudoroff pathway in Cellvibrio japonicus Ueda107

Class: Carbohydrate metabolism. Proteins placed by automatic annotation (unreviewed entries).

Member: phosphogluconate dehydratase (EC 4.2.1.12). Genes: edd (CJA_1349, B3PCY6)
  6-phospho-D-gluconate = 2-dehydro-3-deoxy-6-phospho-D-gluconate + H2O [RHEA:17277]
